# Glycerolipid metabolism - Lacibacter sediminis
KEGG pathway lacs00561
Organism: Lacibacter sediminis (Prokaryotes > Bacteria > Bacteroidota > Lacibacter)
The steps and any description are KEGG's general ones. This genome's genes are matched to them by orthology.
Class: Metabolism > Lipid metabolism

## Reactions
1-Acyl-sn-glycerol 3-phosphate => Phosphatidate. Phosphatidate + CoA <=> 1-Acyl-sn-glycerol 3-phosphate + Acyl-CoA (R02241, EC 2.3.1.51). Catalysed by 1-acyl-sn-glycerol-3-phosphate acyltransferase: H4075_04785, H4075_13405.
Glycerol => sn-Glycerol 3-phosphate. ATP + Glycerol <=> ADP + sn-Glycerol 3-phosphate (R00847, EC 2.7.1.30). Catalysed by glycerol kinase: glpK (H4075_05670), glpK (H4075_17040).
Acyl phosphate + sn-Glycerol 3-phosphate => 1-Acyl-sn-glycerol 3-phosphate. Acyl phosphate + sn-Glycerol 3-phosphate <=> 1-Acyl-sn-glycerol 3-phosphate + Orthophosphate (R12241, EC 2.3.1.275). Catalysed by acyl phosphate:glycerol-3-phosphate acyltransferase: plsY (H4075_14150).
D-Glyceraldehyde <=> D-Glycerate. D-Glyceraldehyde + NAD+ + H2O <=> D-Glycerate + NADH + H+ (R01752, EC 1.2.1.3). Catalysed by aldehyde dehydrogenase (NAD+): H4075_01510.
D-Glycerate => 2-Phospho-D-glycerate. D-Glycerate + ATP <=> 2-Phospho-D-glycerate + ADP (R08572, EC 2.7.1.165). Catalysed by glycerate 2-kinase: H4075_06100.
Glycerol <=> D-Glyceraldehyde. Glycerol + NADP+ <=> D-Glyceraldehyde + NADPH + H+ (R01041, EC 1.1.1.2). Catalysed by alcohol dehydrogenase (NADP+): H4075_08560.
Acyl-[acyl-carrier protein] => Acyl phosphate. Acyl-[acyl-carrier protein] + Orthophosphate <=> Acyl phosphate + Acyl-carrier protein (R12240, EC 2.3.1.274). Catalysed by phosphate acyltransferase: plsX (H4075_04850).
